Pathway: Quorum sensing - Marinitoga sp. 1137
KEGG pathway marn02024
Organism: Marinitoga sp. 1137 (Prokaryotes > Bacteria > Thermotogota > Marinitoga)
Projected from a reference pathway through KEGG orthologs, so not all of it need apply to this organism.
Only part of this genome's gene assignments is listed here.
Class: Cellular Processes > Cellular community - prokaryotes

Quorum sensing (QS) is a regulatory system that allows bacteria to share information about cell density and adjust gene expression accordingly. All QS bacteria produce and release chemical signal molecules called autoinducers (AIs) that increase in concentration as a function of cell density. The most commonly studied AIs belong to one of the following three categories: acylated homoserine lactones, also referred to as AI-1, used by Gram-negative bacteria; peptide signals, used by Gram-positive bacteria; and AI-2, used by both Gram-negative and Gram-positive bacteria. QS can be divided into at least 4 steps: production of AIs by the bacterial cell; release of AIs, either actively or passively, into the surrounding environment; recognition of AIs by specific receptors; and leading to changes in gene regulation once they exceed a threshold concentration. The processes controlled by QS include virulence, competence, conjugation, antibiotic production, motility, sporulation, and biofilm formation.

## Genes
- livG (LN42_10005): branched-chain amino acid transport system ATP-binding protein [K01995]
- LN42_10010: branched-chain amino acid transport system ATP-binding protein [K01996]
- LN42_09995: branched-chain amino acid transport system permease protein [K01997]
- LN42_05725: peptide ABC transporter permease [K02034]
- LN42_05605: ABC transporter substrate-binding protein [K02035]
- LN42_05735: ABC transporter substrate-binding protein [K02035]
- LN42_07530: preprotein translocase subunit SecA [K03070; EC 7.4.2.8]
- LN42_09125: preprotein translocase subunit SecE [K03073]
- LN42_09225: preprotein translocase subunit SecG [K03075]
- LN42_04745: preprotein translocase subunit SecY [K03076]
- LN42_04325: signal recognition particle [K03106; EC 3.6.5.4]
- LN42_09780: fused signal recognition particle receptor [K03110]
- LN42_09615: preprotein translocase subunit YajC [K03210]
- LN42_04490: YidC/Oxa1 family membrane protein insertase [K03217]
- LN42_05960: host factor-I protein [K03666]
- LN42_02495: CRP/FNR family transcriptional regulator, cyclic AMP receptor protein [K10914]
- LN42_05125: riboflavin deaminase [K11752; EC 3.5.4.26, 1.1.1.193]
- LN42_07885: beta-lactamase [K13075; EC 3.1.1.81]
